EMBL GEMs Pseudopedobacter saltans DSM 12145: Membrane Lipid Metabolism
Organism: Pseudopedobacter saltans DSM 12145
40 reactions and 19 genes.
The model file names no subsystems; reactions are grouped by the subsystem or pathway that their identifiers have in BiGG, VMH, KEGG or MetaCyc, so a group may be only a fragment of its pathway.

1. Acetyl-CoA C-acyltransferase (decanoyl-CoA) (r), EC 2.3.1.9
   3-Oxododecanoyl-CoA + CoA -> Acetyl-CoA + Decanoyl-CoA (n-C10:0CoA)  (cytosol)
   Genes: WP_013633623.1 or WP_013634525.1

2. Acetyl-CoA C-acetyltransferase, EC 2.3.1.9
   2 Acetyl-CoA <-> Acetoacetyl-CoA + CoA  (cytosol)
   Genes: WP_013633623.1 or WP_013634525.1

3. Acetyl-CoA C-acyltransferase (butanoyl-CoA) (r), EC 2.3.1.9
   Acetyl-CoA + Butanoyl-CoA <-> 3-Oxohexanoyl-CoA + CoA  (cytosol)
   Genes: WP_013633623.1 or WP_013634525.1

4. 3-hydroxyacyl-CoA dehydrogenase (3-oxohexanoyl-CoA), EC 1.1.1.35
   3-Oxohexanoyl-CoA + H+ + NADH <-> (S)-3-Hydroxyhexanoyl-CoA + NAD+  (cytosol)
   Genes: WP_013633621.1

5. 3-hydroxyacyl-CoA dehydratase (3-hydroxyhexanoyl-CoA), EC 4.2.1.74
   (S)-3-Hydroxyhexanoyl-CoA <-> H2O + Trans-Hex-2-enoyl-CoA  (cytosol)
   Genes: WP_013634600.1 or WP_041537479.1

6. Acyl-CoA dehydrogenase (hexanoyl-CoA), EC 1.3.99.3
   FAD + Hexanoyl-CoA (n-C6:0CoA) <-> FADH2 + Trans-Hex-2-enoyl-CoA  (cytosol)
   Genes: WP_013633841.1

7. Acetyl-CoA C-acyltransferase (hexanoyl-CoA) (r), EC 2.3.1.9
   Acetyl-CoA + Hexanoyl-CoA (n-C6:0CoA) <-> 3-Oxooctanoyl-CoA + CoA  (cytosol)
   Genes: WP_013633623.1 or WP_013634525.1

8. 3-hydroxyacyl-CoA dehydrogenase (3-oxooctanoyl-CoA), EC 1.1.1.35
   3-Oxooctanoyl-CoA + H+ + NADH <-> (S)-3-Hydroxyoctanoyl-CoA + NAD+  (cytosol)
   Genes: WP_013633621.1

9. 3-hydroxyacyl-CoA dehydratase (3-hydroxyoctanoyl-CoA), EC 4.2.1.74
   (S)-3-Hydroxyoctanoyl-CoA <-> H2O + Trans-Oct-2-enoyl-CoA  (cytosol)
   Genes: WP_013634600.1 or WP_041537479.1

10. Acyl-CoA dehydrogenase (octanoyl-CoA), EC 1.3.99.3
   FAD + Octanoyl-CoA (n-C8:0CoA) <-> FADH2 + Trans-Oct-2-enoyl-CoA  (cytosol)
   Genes: WP_013633841.1

11. Acetyl-CoA C-acyltransferase (octanoyl-CoA) (r), EC 2.3.1.9
   Acetyl-CoA + Octanoyl-CoA (n-C8:0CoA) <-> 3-Oxodecanoyl-CoA + CoA  (cytosol)
   Genes: WP_013633623.1 or WP_013634525.1

12. 3-hydroxyacyl-CoA dehydrogenase (3-oxodecanoyl-CoA), EC 1.1.1.35
   3-Oxodecanoyl-CoA + H+ + NADH <-> (S)-3-Hydroxydecanoyl-CoA + NAD+  (cytosol)
   Genes: WP_013633621.1

13. 3-hydroxyacyl-CoA dehydratase (3-hydroxydecanoyl-CoA), EC 4.2.1.74
   (S)-3-Hydroxydecanoyl-CoA <-> Trans-Dec-2-enoyl-CoA + H2O  (cytosol)
   Genes: WP_013634600.1 or WP_041537479.1

14. Acyl-CoA dehydrogenase (decanoyl-CoA), EC 1.3.99.3
   Decanoyl-CoA (n-C10:0CoA) + FAD <-> Trans-Dec-2-enoyl-CoA + FADH2  (cytosol)
   Genes: WP_013633841.1

15. Acetyl-CoA C-acyltransferase (dodecanoyl-CoA) (r), EC 2.3.1.9
   Acetyl-CoA + Dodecanoyl-CoA (n-C12:0CoA) <-> 3-Oxotetradecanoyl-CoA + CoA  (cytosol)
   Genes: WP_013633623.1 or WP_013634525.1

16. 3-hydroxyacyl-CoA dehydrogenase (3-oxotetradecanoyl-CoA), EC 1.1.1.35
   3-Oxotetradecanoyl-CoA + H+ + NADH <-> (S)-3-Hydroxytetradecanoyl-CoA + NAD+  (cytosol)
   Genes: WP_013633621.1

17. 3-hydroxyacyl-CoA dehydratase (3-hydroxytetradecanoyl-CoA), EC 4.2.1.74
   (S)-3-Hydroxytetradecanoyl-CoA <-> H2O + Trans-Tetradec-2-enoyl-CoA  (cytosol)
   Genes: WP_013634600.1 or WP_041537479.1

18. Acyl-CoA dehydrogenase (tetradecanoyl-CoA), EC 1.3.99.3
   FAD + Tetradecanoyl-CoA (n-C14:0CoA) <-> FADH2 + Trans-Tetradec-2-enoyl-CoA  (cytosol)
   Genes: WP_013633841.1

19. 3-cis-2-trans-enoyl-CoA isomerase, EC 5.3.3.8
   Tetradecenoyl-CoA (n-C14:1CoA) <-> Trans-Tetradec-2-enoyl-CoA  (cytosol)
   Genes: WP_041537479.1

20. Acetyl-CoA C-acyltransferase (tetradecanoyl-CoA) (r), EC 2.3.1.9
   Acetyl-CoA + Tetradecanoyl-CoA (n-C14:0CoA) <-> 3-Oxohexadecanoyl-CoA + CoA  (cytosol)
   Genes: WP_013633623.1 or WP_013634525.1

21. 3-hydroxyacyl-CoA dehydrogenase (3-oxohexadecanoyl-CoA), EC 1.1.1.35
   3-Oxohexadecanoyl-CoA + H+ + NADH <-> (S)-3-Hydroxyhexadecanoyl-CoA + NAD+  (cytosol)
   Genes: WP_013633621.1

22. 3-hydroxyacyl-CoA dehydratase (3-hydroxyhexadecanoyl-CoA), EC 4.2.1.74
   (S)-3-Hydroxyhexadecanoyl-CoA <-> H2O + Trans-Hexadec-2-enoyl-CoA  (cytosol)
   Genes: WP_013634600.1 or WP_041537479.1

23. Acyl-CoA dehydrogenase (hexadecanoyl-CoA), EC 1.3.99.3
   FAD + Palmitoyl-CoA (n-C16:0CoA) <-> FADH2 + Trans-Hexadec-2-enoyl-CoA  (cytosol)
   Genes: WP_013633841.1

24. 3-cis-2-trans-enoyl-CoA isomerase, EC 5.3.3.8
   Hexadecenoyl-CoA (n-C16:1CoA) <-> Trans-Hexadec-2-enoyl-CoA  (cytosol)
   Genes: WP_041537479.1

25. Acetyl-CoA acyltransferase (hexadecanoyl-CoA), (r)
   3-Oxooctadecanoyl-CoA + CoA <-> Acetyl-CoA + Palmitoyl-CoA (n-C16:0CoA)  (cytosol)
   Genes: WP_013634525.1

26. Acetyl-CoA carboxylase, EC 6.4.1.2
   Acetyl-CoA + ATP + Bicarbonate -> ADP + H+ + Malonyl-CoA + Phosphate  (cytosol)
   Genes: WP_013633089.1 and WP_013633694.1 and WP_013634326.1 and WP_013634327.1

27. Malonyl-CoA-ACP transacylase, EC 2.3.1.86
   Acyl carrier protein + Malonyl-CoA <-> CoA + Malonyl-[acyl-carrier protein]  (cytosol)
   Genes: WP_013633907.1

28. Beta-ketoacyl-ACP synthase, EC 2.3.1.86
   Acetyl-ACP + H+ + Malonyl-[acyl-carrier protein] -> Acyl carrier protein + Acetoacetyl-ACP + CO2  (cytosol)
   Genes: WP_013631743.1 or WP_013633782.1 or WP_013634031.1 or WP_013634325.1 or (WP_013633782.1 and WP_013634031.1)

29. Acetyl-CoA ACP transacylase, EC 2.3.1.86
   Acyl carrier protein + Acetyl-CoA <-> Acetyl-ACP + CoA  (cytosol)
   Genes: WP_013631743.1 or WP_013633782.1 or WP_013634031.1 or WP_013634325.1 or (WP_013633783.1 and WP_013634031.1)

30. Beta-ketoacyl-ACP synthase (2), EC 2.3.1.180
   Acetyl-CoA + H+ + Malonyl-[acyl-carrier protein] -> Acetoacetyl-ACP + CO2 + CoA  (cytosol)
   Genes: WP_013633782.1 or WP_013634031.1 or WP_013634325.1 or (WP_013633782.1 and WP_013634031.1)

31. 3-hydroxy-myristoyl-ACP synthesis
   Dodecanoyl-ACP (n-C12:0ACP) + 2 H+ + Malonyl-[acyl-carrier protein] + NADPH -> (R)-3-Hydroxytetradecanoyl-[acyl-carrier protein] + Acyl carrier protein + CO2 + NADP+  (cytosol)
   Genes: (WP_013633509.1 and WP_013633782.1) or (WP_013632215.1 and WP_013633782.1 and WP_013634031.1) or (WP_013633509.1 and WP_013633782.1 and WP_013634031.1) or (WP_013633782.1 and WP_013633888.1 and WP_013634031.1)

32. Malonyl-ACP decarboxylase, EC 4.1.1.87
   H+ + Malonyl-[acyl-carrier protein] -> Acetyl-ACP + CO2  (cytosol)
   Genes: WP_013631743.1 or WP_013633782.1 or WP_013634031.1 or WP_013634325.1

33. Acyl-CoA dehydrogenase (butanoyl-CoA), EC 1.3.99.3
   Butanoyl-CoA + FAD <-> Crotonoyl-CoA + FADH2  (cytosol)
   Genes: WP_013633841.1

34. 3-hydroxyacyl-CoA dehydratase (3-hydroxybutanoyl-CoA), EC 4.2.1.55
   (S)-3-Hydroxybutanoyl-CoA <-> Crotonoyl-CoA + H2O  (cytosol)
   Genes: WP_013634600.1 or WP_041537479.1

35. Acyl-CoA dehydrogenase (dodecanoyl-CoA), EC 1.3.99.3
   Dodecanoyl-CoA (n-C12:0CoA) + FAD -> Trans-Dodec-2-enoyl-CoA + FADH2  (cytosol)
   Genes: WP_013633841.1

36. 3-hydroxyacyl-CoA dehydratase (3-hydroxydodecanoyl-CoA), EC 4.2.1.74
   (S)-3-Hydroxydodecanoyl-CoA <-> Trans-Dodec-2-enoyl-CoA + H2O  (cytosol)
   Genes: WP_013634600.1 or WP_041537479.1

37. Acyl-CoA dehydrogenase (octadecanoyl-CoA)
   FAD + Stearoyl-CoA (n-C18:0CoA) <-> FADH2 + Trans-Octadec-2-enoyl-CoA  (cytosol)
   Genes: WP_013633841.1

38. 3-cis-2-trans-enoyl-CoA isomerase, EC 5.3.3.8
   Octadecenoyl-CoA (n-C18:1CoA) <-> Trans-Octadec-2-enoyl-CoA  (cytosol)
   Genes: WP_041537479.1

39. 3-hydroxyacyl-CoA dehydratase (3-hydroxyoctadecanoyl-CoA), EC 4.2.1.134
   (S)-3-Hydroxyoctadecanoyl-CoA <-> H2O + Trans-Octadec-2-enoyl-CoA  (cytosol)
   Genes: WP_041537479.1

40. 3-hydroxyacyl-CoA dehydrogenase (3-oxododecanoyl-CoA), EC 1.1.1.35
   3-Oxododecanoyl-CoA + H+ + NADH <-> (S)-3-Hydroxydodecanoyl-CoA + NAD+  (cytosol)
   Genes: WP_013633621.1